Formaldehyde degradation in Oharaeibacter diazotrophicus

Class: One-carbon metabolism. Proteins placed by automatic annotation (unreviewed entries).

Sub-pathway: formate from formaldehyde (H(4)MPT route)
Step 3 of 5: methenyltetrahydromethanopterin cyclohydrolase (EC 3.5.4.27). Genes: mch (EDD54_0477, A0A4V3CWJ3)
  5,10-methenyl-5,6,7,8-tetrahydromethanopterin + H2O = N(5)-formyl-5,6,7,8-tetrahydromethanopterin + H(+) [RHEA:19053]
Step 4 of 5: formylmethanofuran--tetrahydromethanopterin N-formyltransferase (EC 2.3.1.101). Genes: ffsA (EDD54_1003, A0A4R6RM81)
  N-formylmethanofuran + 5,6,7,8-tetrahydromethanopterin + H(+) = N(5)-formyl-5,6,7,8-tetrahydromethanopterin + methanofuran [RHEA:18061]
